Pathway: Biotin metabolism - Gemmatimonas groenlandica
KEGG pathway ggr00780
Organism: Gemmatimonas groenlandica (Prokaryotes > Bacteria > Gemmatimonadota > Gemmatimonas)
Projected from a reference pathway through KEGG orthologs, so not all of it need apply to this organism.
Only part of this genome's gene assignments is listed here.
Class: Metabolism > Metabolism of cofactors and vitamins

## Biotin biosynthesis, pimeloyl-ACP/CoA => biotin (module M00123, partly present)
1) Pimeloyl-[acyl-carrier protein] => 8-Amino-7-oxononanoate. Reaction R10124.
2) New starting compound: Pimeloyl-CoA => 8-Amino-7-oxononanoate. Reaction R03210.
3) 8-Amino-7-oxononanoate => 7,8-Diaminononanoate. S-Adenosyl-L-methionine + 8-Amino-7-oxononanoate <=> S-Adenosyl-4-methylthio-2-oxobutanoate + 7,8-Diaminononanoate (R03231, EC 2.6.1.62). Catalysed by adenosylmethionine---8-amino-7-oxononanoate aminotransferase: HKW67_21710.
4) 7,8-Diaminononanoate => Dethiobiotin. ATP + 7,8-Diaminononanoate + CO2 <=> ADP + Orthophosphate + Dethiobiotin (R03182, EC 6.3.3.3). Catalysed by dethiobiotin synthetase: bioD (HKW67_21705).
5) Dethiobiotin => Biotin. Dethiobiotin + Sulfur donor + 2 S-Adenosyl-L-methionine + 2 e- + 2 H+ <=> Biotin + 2 L-Methionine + 2 5'-Deoxyadenosine (R01078, EC 2.8.1.6). Catalysed by biotin synthase: bioB (HKW67_21700).

## Further reactions
* Malonyl-[acp] methyl ester => 3-Ketoglutaryl-[acp] methyl ester. Malonyl-[acp] methyl ester + Malonyl-[acyl-carrier protein] <=> 3-Ketoglutaryl-[acp] methyl ester + CO2 + Acyl-carrier protein (R10115, EC 2.3.1.179). Catalysed by 3-oxoacyl-[acyl-carrier-protein] synthase II: fabF (HKW67_01225), fabF (HKW67_05870).
* 3-Ketoglutaryl-[acp] methyl ester => 3-Hydroxyglutaryl-[acp] methyl ester. 3-Ketoglutaryl-[acp] methyl ester + NADPH + H+ <=> 3-Hydroxyglutaryl-[acp] methyl ester + NADP+ (R10116, EC 1.1.1.100). Catalysed by 3-oxoacyl-[acyl-carrier protein] reductase: fabG (HKW67_05860).
* Glutaryl-[acp] methyl ester => 3-Ketopimeloyl-[acp] methyl ester. Glutaryl-[acp] methyl ester + Malonyl-[acyl-carrier protein] <=> 3-Ketopimeloyl-[acp] methyl ester + CO2 + Acyl-carrier protein (R10119, EC 2.3.1.179). Catalysed by 3-oxoacyl-[acyl-carrier-protein] synthase II: fabF.
* 3-Ketopimeloyl-[acp] methyl ester => 3-Hydroxypimeloyl-[acp] methyl ester. 3-Ketopimeloyl-[acp] methyl ester + NADPH + H+ <=> 3-Hydroxypimeloyl-[acp] methyl ester + NADP+ (R10120, EC 1.1.1.100). Catalysed by 3-oxoacyl-[acyl-carrier protein] reductase: fabG.
* 8-Amino-7-(carboxyamino)nonanoate => Dethiobiotin. 8-Amino-7-(carboxyamino)nonanoate + ATP <=> Dethiobiotin + ADP + Orthophosphate (R12934, EC 6.3.3.3). Catalysed by dethiobiotin synthetase: bioD.
* Biotin => Biotinyl-5'-AMP. ATP + Biotin <=> Diphosphate + Biotinyl-5'-AMP (R01074, EC 6.3.4.15). Catalysed by BirA family transcriptional regulator, biotin operon repressor / biotin---[acetyl-CoA-carboxylase] ligase: HKW67_06420.
* Biotinyl-5'-AMP => Holo-[carboxylase]. Biotinyl-5'-AMP + Apo-[carboxylase] <=> AMP + Holo-[carboxylase] (R05145, EC 6.3.4.15). Catalysed by BirA family transcriptional regulator, biotin operon repressor / biotin---[acetyl-CoA-carboxylase] ligase: HKW67_06420.
